Organism: Oryza punctata
Source: OpunctataCyc enzyme list, placed on PMN pathways by enzyme name (computationally predicted pathway/genome database)

Reaction steps:
1. (+)-dihydrokaempferol + NADPH + dioxygen => (+)-taxifolin + NADP+ + H2O (EC 1.14.13.21)
   enzyme: flavonoid 3'-monooxygenase, encoded by OPUNC08G14930, OPUNC08G20730, OPUNC09G02580, OPUNC09G10300, OPUNC09G10310, OPUNC09G15570, OPUNC10G05000, OPUNC10G08050, OPUNC02G15590, OPUNC03G20310, OPUNC03G23440, OPUNC03G25300, OPUNC07G19960
2. (+)-taxifolin + dioxygen + NADPH + H+ => (+)-dihydromyricetin + NADP+ + H2O (EC 1.14.13)
   no enzyme is linked to this step in the database
3. (+)-dihydromyricetin + 2-oxoglutarate + dioxygen => myricetin + succinate + CO2 + H2O (EC 1.14.20.6)
   no enzyme is linked to this step in the database
4. S-adenosyl-L-methionine + myricetin => H+ + laricitrin + S-adenosyl-L-homocysteine (EC 2.1.1.267)
   no enzyme is linked to this step in the database
5. S-adenosyl-L-methionine + laricitrin => syringetin + S-adenosyl-L-homocysteine + H+ (EC 2.1.1.267)
   no enzyme is linked to this step in the database

Genes (13): OPUNC08G14930, OPUNC08G20730, OPUNC09G02580, OPUNC09G10300, OPUNC09G10310, OPUNC09G15570, OPUNC10G05000, OPUNC10G08050, OPUNC02G15590, OPUNC03G20310, OPUNC03G23440, OPUNC03G25300, OPUNC07G19960

Pathway name: syringetin biosynthesis

Identifier: PWY-5391
Pathway class: Flavonol Biosynthesis
Linked pathways: (+)-dihydrokaempferol -> flavonol biosynthesis
Evidence in the reference record: computational

Summary (from the reference record of this pathway):
General background: The 3',5'-methylated flavonol syringetin and its precursor myricetin has been found throughout the plant kingdom (e.g. [PMID 1367884] [PMID 10856635] [PMID 14690384] [PMID 15806302] but as for many other flavonoids the glycosylated derivatives occur more frequently than their aglycons. The occurrence of laricitrin, the 3'-monomethylated derivative of myricetin and direct precursor for syringetin has been verified during metabolic profiling in plants [PMID 17002441]. That demonstrates the existence of that compound (and its glucosides) on its own, indicating that laricitrin is not merely a transient intermediate of the pathway as assumed earlier. The pharmaceutical importance for human health has been demonstrated for many flavonols (for example pinobanksin biosynthesis, kaempferol glycoside biosynthesis (Arabidopsis), rutin biosynthesis). Similar reports exist with regard to myricetin and its methylated derivatives. The therapeutic potential of these compounds are considerable, as antioxidants as well as their use as anti-inflammatory, antiartherosclerotic and antithrombotic agents that have been revealed in related animal research (reviewed by [PMID 9251891]). Moreover, myricetin was found to reduce the danger of skin cancer, indicating its usefulness as an anticarcinogen [PMID 3128399]. About the pathway: The enzymatic step(s) representing the entry towards the biosynthetic route of syringetin are catalyzed by enzymes that form the intermediate dihydromyricetin. That is the first flavonol bearing three hydroxyl groups on the flavonoid B-ring. Dihydromyricetin is the branch point flavonol that is central to both the formation of syringetin and the biosynthesis of corresponding anthocyanins such as delphinidin (see anthocyanin biosynthesis (delphinidin 3-O-glucoside)) and derivatives thereof (e.g. petunidin, hirsutin, ternatin). The enzymes catalyzing the formation of dihydromyrecetin are cytochrome P450 dependent monooxygenases that either introduce two hydroxyl groups to dihydrokaempferol (flavonoid 3',5'-hydroxylases)(e.g. [PMID 10476065]) or form that compound using the successive interconnection of flavonoid 3'-hydroxylase (e.g. [PMID 10504566]) and flavonoid 3',5'-hydroxylase (e.g. [PMID 10567704]) via dihydroquercetin. The 2-oxoglutarate dependent flavonol synthase catalyzing the formation of flavonols from dihydroflavonols (EC 1.14.11.23) have been found in several plants [PMID 16556978] [PMID 12620339] [PMID 12782296] however the specific conversion of dihyromyricetin to myricetin remains to be corroborated. The final step in the pathway, the 3'- and 5'-O-methylation forming laricitrin and syringetin, respectively is carried out by a unique O-methyltransferase (CrOMT2) that catalyzes two consecutive methylation steps on the same substrate. It was demonstrated that dihydromyricetin was also a suitable substrate for this enzyme. The methylation pattern corresponds to the glycosides and anthocyanins found in Catharanthus roseus which supports the involvement of CrOMT2 in their biosynthesis [PMID 12482447].
